Organism: Vibrio ordalii FS-238. Proteins placed by automatic annotation (unreviewed entries).

Sub-pathway: D-fructose 6-phosphate from N-acetylneuraminate
Step 5 of 5: glucosamine-6-phosphate deaminase (EC 3.5.99.6). Genes: nagB (A1QS_12675, A0A853R9F1)
  alpha-D-glucosamine 6-phosphate + H2O = beta-D-fructose 6-phosphate + NH4(+) [RHEA:12172]

Pathway: N-acetylneuraminate degradation (amino-sugar metabolism) in Vibrio ordalii FS-238.
